Organism: Solanum tuberosum
Source: MapMan bin assignment (PLAZA 5.0)

Genes assigned to this bin (4):
- LOC102577601 (60S ribosomal protein L7A-like protein)
- PGSC0003DMG400033137
- PGSC0003DMG400003467
- PGSC0003DMG400006207

MapMan bin: Protein biosynthesis > ribosome biogenesis > large ribosomal subunit (LSU) > LSU proteome > component RPL7a
Identifier: 17.1.2.1.6
Parent bin: Protein biosynthesis > ribosome biogenesis > large ribosomal subunit (LSU) > LSU proteome
